Organism: Chondrus crispus
Source: MapMan bin assignment (Mercator4 X4, Ensembl Plants 39)

Genes assigned to this bin (1):
- CHC_T00000253001 (hypothetical protein)

MapMan bin: Coenzyme metabolism > iron-sulfur cluster assembly machineries > mitochondrial ISC system > transfer phase > NFU4/5 component
Identifier: 7.11.2.2.2
Parent bin: Coenzyme metabolism > iron-sulfur cluster assembly machineries > mitochondrial ISC system > transfer phase
